Leucobacter sp. isolate H4 (Dengtongchu/Genome-metabolic-model): Glyoxylate and dicarboxylate metabolism
Organism: Leucobacter sp.
5 reactions and 9 genes.
The model file names no subsystems; reactions are grouped by the subsystem or pathway that their identifiers have in BiGG, VMH, KEGG or MetaCyc, so a group may be only a fragment of its pathway.

- 4 Hydroxy 2 oxoglutarate <=> Glyoxylate + Pyruvate in the cytosol. 2-dehydro-3-deoxy-phosphogluconate aldolase (EC 4.1.3.16, 4.1.3.42), no gene assigned.
- Glyoxylate + H2O + NAD+ => 2 H+ + NADH + Oxalate in the cytosol. Glyoxylate oxidase, encoded by XPP26411_1 or XPP27534_1.
- Glycolate + O2 => Glyoxylate + Hydrogen peroxide in the cytosol. Glycolate oxidase (EC 1.1.3.15), encoded by XPP26479_1 or XPP27573_1.
- (R)-3-Hydroxybutyryl-CoA <=> Crotonoyl-CoA + H2O in the cytosol. (3R)-3-Hydroxybutanoyl-CoA hydro-lyase (EC 4.2.1.55), encoded by XPP26062_1 or XPP27075_1 or XPP27273_1 or XPP27377_1.
- 2-Hydroxy-3-oxopropanoate + H+ + NADPH => (R)-Glycerate + NADP+ in the cytosol. Tartronate semialdehyde reductase (NADP), encoded by XPP27533_1.